Pathway: Flagellar assembly - Cycloclasticus zancles
KEGG pathway cza02040
Organism: Cycloclasticus zancles (Prokaryotes > Bacteria > other Gammaproteobacteria > Cycloclasticus)
The steps and any description are KEGG's general ones. This genome's genes are matched to them by orthology.
Class: Cellular Processes > Cell motility

[Genes]
CYCME_1877: Flagellar hook-basal body complex protein FliE [K02408]
CYCME_1876: Flagellar M-ring protein FliF [K02409]
CYCME_1875: Flagellar motor switch protein FliG [K02410]
CYCME_1874: Flagellar assembly protein FliH [K02411]
CYCME_1873: Flagellum-specific ATP synthase FliI [K02412; EC 7.4.2.8]
CYCME_1872: Flagellar export protein FliJ [K02413]
CYCME_0916: Flagellar hook-length control protein FliK [K02414]
CYCME_0917: Flagellar basal body-associated protein FliL [K02415]
CYCME_1749: Flagellar basal body protein FliL [K02415]
CYCME_0918: Flagellar motor switch protein FliM [K02416]
CYCME_0919: Flagellar motor switch protein FliN [K02417]
CYCME_0920: Flagellar biosynthesis protein FliO [K02418]
CYCME_0921: Flagellar biosynthesis protein FliP [K02419]
CYCME_0922: Flagellar biosynthesis protein FliQ [K02420]
CYCME_0923: Flagellar biosynthesis protein FliR [K02421]
CYCME_0925: Flagellar biosynthesis protein FlhA [K02400]
CYCME_0924: Flagellar biosynthesis protein FlhB [K02401]
CYCME_1052: Flagellar basal-body P-ring formation protein FlgA [K02386]
CYCME_1053: Flagellar basal-body rod protein FlgB [K02387]
CYCME_1054: Flagellar basal-body rod protein FlgC [K02388]
CYCME_1055: Flagellar basal-body rod modification protein FlgD [K02389]
CYCME_1056: Flagellar hook protein FlgE [K02390]
CYCME_1057: Flagellar basal-body rod protein FlgF [K02391]
CYCME_1058: Flagellar basal-body rod protein FlgG [K02392]
CYCME_1059: Flagellar L-ring protein FlgH [K02393]
CYCME_1060: Flagellar P-ring protein FlgI [K02394]
CYCME_1061: Flagellar protein FlgJ (peptidoglycan hydrolase) [K02395]
CYCME_1062: Flagellar hook-associated protein FlgK [K02396]
CYCME_1063: Flagellar hook-associated protein FlgL [K02397]
CYCME_0536: Outer membrane protein-related peptidoglycan-associated (lipo)protein [K21218]
CYCME_1064: Flagellin protein FlaB [K02406]
CYCME_1066: Flagellar hook-associated protein FliD [K02407]
CYCME_1067: Flagellar biosynthesis protein FliS [K02422]
CYCME_1068: hypothetical protein [K02423]
CYCME_0415: Flagellar motor rotation protein MotA [K02556]
CYCME_0929: Flagellar motor rotation protein MotA [K02556]
CYCME_2351: Flagellar motor protein MotA [K02556]
CYCME_0416: Flagellar motor rotation protein MotB [K02557]
CYCME_0930: Flagellar motor rotation protein MotB [K02557]
CYCME_2350: Flagellar motor protein MotB [K02557]
CYCME_1051: hypothetical protein [K02398]
CYCME_1050: Flagellar biosynthesis protein FlgN [K02399]
rpoD (CYCME_0102): RNA polymerase sigma factor RpoD [K03086]
CYCME_1880: Sigma-54 factor interaction domain-containing protein [K10941]
CYCME_0814: RNA polymerase sigma-54 factor RpoN [K03092]
CYCME_1878: Flagellar regulatory protein FleQ [K10943]
CYCME_0928: RNA polymerase sigma factor for flagellar operon [K02405]
